RNA processing > pre-mRNA splicing > U12-type-intron-specific minor spliceosome > U11/U12 small nuclear ribonucleoprotein particle (snRNP)
Durio zibethinus, MapMan bin assignment (PLAZA 5.0)

Identifier: 16.2.4.2
Parent bin: RNA processing > pre-mRNA splicing > U12-type-intron-specific minor spliceosome
Child terms with annotated genes: RNA processing > pre-mRNA splicing > U12-type-intron-specific minor spliceosome > U11/U12 small nuclear ribonucleoprotein particle (snRNP) > protein factor (U11/U12-20K) (2); RNA processing > pre-mRNA splicing > U12-type-intron-specific minor spliceosome > U11/U12 small nuclear ribonucleoprotein particle (snRNP) > protein factor (U11/U12-25K) (1); RNA processing > pre-mRNA splicing > U12-type-intron-specific minor spliceosome > U11/U12 small nuclear ribonucleoprotein particle (snRNP) > RNA chaperone (U11/U12-31K) (1); RNA processing > pre-mRNA splicing > U12-type-intron-specific minor spliceosome > U11/U12 small nuclear ribonucleoprotein particle (snRNP) > protein factor (U11/U12-65K) (2)

RNA processing > pre-mRNA splicing > U12-type-intron-specific minor spliceosome > U11/U12 small nuclear ribonucleoprotein particle (snRNP) > protein factor (U11/U12-20K) (2):
- Duzib177G0019
- Duzib177G1002

RNA processing > pre-mRNA splicing > U12-type-intron-specific minor spliceosome > U11/U12 small nuclear ribonucleoprotein particle (snRNP) > protein factor (U11/U12-25K) (1):
Duzib116G0808

RNA processing > pre-mRNA splicing > U12-type-intron-specific minor spliceosome > U11/U12 small nuclear ribonucleoprotein particle (snRNP) > RNA chaperone (U11/U12-31K) (1):
Duzib106G0439

RNA processing > pre-mRNA splicing > U12-type-intron-specific minor spliceosome > U11/U12 small nuclear ribonucleoprotein particle (snRNP) > protein factor (U11/U12-65K) (2):
- Duzib128G1128
- Duzib177G0804
